2885351.3 (emmamglass/ProbioticsAndWomensHealth): beta-Alanine metabolism
Organism: Hominisplanchenecus faecis
4 reactions and 4 genes.
The model file names no subsystems; reactions are grouped by the subsystem or pathway that their identifiers have in BiGG, VMH, KEGG or MetaCyc, so a group may be only a fragment of its pathway.
Gene identifiers with a prefix, such as rum:CK1_37570, appear to be sequence matches in KEGG and can belong to other species.

- 3-Aminopropanal + H2O + NAD <-> beta-Alanine + NADH + 2 H+ in the cytosol. 3-aminopropanal:NAD+ oxidoreductase (EC 1.2.1.-, 1.2.1.19, 1.2.1.3), encoded by rum:CK1_37570.
- Pantoate + ATP + beta-Alanine -> PPi + AMP + 2 H+ + PAN in the cytosol. Pantoate:Beta-Alanine Ligase (Amp-Forming) (EC 6.3.2.1), encoded by rum:CK1_24070.
- L-Aspartate + H+ -> beta-Alanine + CO2 in the cytosol. L-Aspartate 1-Carboxy-Lyase (Beta-Alanine-Forming) (EC 4.1.1.11, 4.1.1.15), encoded by rum:CK1_24080.
- 3-Hydroxypropanoyl-CoA <-> Acrylyl-CoA + H2O in the cytosol. 3-Hydroxypropionyl-CoA hydro-lyase (EC 4.2.1.116, 4.2.1.17), encoded by dex:HWD60_13890.

Genes: rum:CK1_37570, rum:CK1_24070, rum:CK1_24080, dex:HWD60_13890